# Thiamine metabolism - Streptococcus gwangjuensis
KEGG pathway sgw00730
Organism: Streptococcus gwangjuensis (Prokaryotes > Bacteria > Bacilli > Streptococcus)
Genes are placed on KEGG's reference pathway by orthology. The organism may not use every step.
Class: Metabolism > Metabolism of cofactors and vitamins

[Thiamine salvage pathway, HMP/HET => TMP (module M00899, complete in this genome)]
(1) 5-(2-Hydroxyethyl)-4-methylthiazole => 4-Methyl-5-(2-phosphooxyethyl)thiazole. ATP + 5-(2-Hydroxyethyl)-4-methylthiazole <=> ADP + 4-Methyl-5-(2-phosphooxyethyl)thiazole (R04448, EC 2.7.1.50). Catalysed by hydroxyethylthiazole kinase: D7D53_01855, D7D53_01890.
(2) New starting compound: 4-Amino-5-hydroxymethyl-2-methylpyrimidine => 4-Amino-2-methyl-5-(phosphooxymethyl)pyrimidine. ATP + 4-Amino-5-hydroxymethyl-2-methylpyrimidine <=> ADP + 4-Amino-2-methyl-5-(phosphooxymethyl)pyrimidine (R03471, EC 2.7.1.49). Catalysed by hydroxymethylpyrimidine/phosphomethylpyrimidine kinase: thiD (D7D53_01900).
(3) 4-Amino-2-methyl-5-(phosphooxymethyl)pyrimidine => 4-Amino-5-hydroxymethyl-2-methylpyrimidine diphosphate. ATP + 4-Amino-2-methyl-5-(phosphooxymethyl)pyrimidine <=> ADP + 4-Amino-5-hydroxymethyl-2-methylpyrimidine diphosphate (R04509, EC 2.7.4.7). Catalysed by hydroxymethylpyrimidine/phosphomethylpyrimidine kinase: thiD.
(4) 4-Amino-5-hydroxymethyl-2-methylpyrimidine diphosphate + 4-Methyl-5-(2-phosphooxyethyl)thiazole => Thiamin monophosphate. 4-Amino-5-hydroxymethyl-2-methylpyrimidine diphosphate + 4-Methyl-5-(2-phosphooxyethyl)thiazole <=> Diphosphate + Thiamin monophosphate (R03223, EC 2.5.1.3). Catalysed by thiamine-phosphate pyrophosphorylase: D7D53_01860, D7D53_01895.

[Further reactions]
Adenylyl-[sulfur-carrier protein] => Thiocarboxy-[sulfur-carrier protein]. [Enzyme]-S-sulfanylcysteine + Adenylyl-[sulfur-carrier protein] + Reduced acceptor <=> AMP + Thiocarboxy-[sulfur-carrier protein] + [Enzyme]-cysteine + Acceptor (R07461, EC 2.8.1.4). Catalysed by tRNA uracil 4-sulfurtransferase: thiI (D7D53_02575).
4-Amino-5-hydroxymethyl-2-methylpyrimidine diphosphate + 2-(2-Carboxy-4-methylthiazol-5-yl)ethyl phosphate => Thiamin monophosphate. 4-Amino-5-hydroxymethyl-2-methylpyrimidine diphosphate + 2-(2-Carboxy-4-methylthiazol-5-yl)ethyl phosphate <=> Thiamin monophosphate + Diphosphate + CO2 (R10712, EC 2.5.1.3). Catalysed by thiamine-phosphate pyrophosphorylase: D7D53_01860, D7D53_01895.
Thiamin monophosphate => Thiamine. Thiamin monophosphate + H2O <=> Thiamine + Orthophosphate (R02135, EC 3.1.3.100). Catalysed by ribosome biogenesis GTPase / thiamine phosphate phosphatase: rsgA (D7D53_07655).
Thiamine => Thiamin diphosphate. ATP + Thiamine <=> AMP + Thiamin diphosphate (R00619, EC 2.7.6.2). Catalysed by thiamine pyrophosphokinase: D7D53_07645.
Thiamin diphosphate => Thiamin monophosphate. Thiamin diphosphate + H2O <=> Thiamin monophosphate + Orthophosphate (R00615, EC 3.6.1.-). Catalysed by ribosome biogenesis GTPase / thiamine phosphate phosphatase: rsgA.
Thiamin diphosphate => Thiamin triphosphate. Thiamin diphosphate + ADP <=> Thiamin triphosphate + AMP (R11319, EC 2.7.4.3). Catalysed by adenylate kinase: D7D53_00050.
Thiamine => 4-Amino-5-hydroxymethyl-2-methylpyrimidine + 5-(2-Hydroxyethyl)-4-methylthiazole. Thiamine + H2O <=> 4-Amino-5-hydroxymethyl-2-methylpyrimidine + 5-(2-Hydroxyethyl)-4-methylthiazole + H+ (R02133, EC 3.5.99.2). Catalysed by thiaminase (transcriptional activator TenA): D7D53_01850, tenA (D7D53_01880).
4-Amino-5-aminomethyl-2-methylpyrimidine => 4-Amino-5-hydroxymethyl-2-methylpyrimidine. 4-Amino-5-aminomethyl-2-methylpyrimidine + H2O <=> 4-Amino-5-hydroxymethyl-2-methylpyrimidine + Ammonia (R09993, EC 3.5.99.2). Catalysed by thiaminase (transcriptional activator TenA): D7D53_01850, tenA.
[Enzyme]-cysteine + L-Cysteine => [Enzyme]-S-sulfanylcysteine. [Enzyme]-cysteine + L-Cysteine <=> [Enzyme]-S-sulfanylcysteine + L-Alanine (R07460, EC 2.8.1.7). Catalysed by cysteine desulfurase: D7D53_02570, D7D53_03840.

[Modules complete in this genome]
Thiamine salvage pathway, HMP/HET => TMP (M00899)
